Fatty acid beta-oxidation in Mycobacterium tuberculosis H37Rv

Class: Lipid metabolism. Proteins placed by automatic annotation (unreviewed entries).

Member: 3-hydroxyacyl-CoA dehydrogenase (EC 1.1.1.35). Genes: fadB (Rv0860, O53872)
  a (3S)-3-hydroxyacyl-CoA + NAD(+) = a 3-oxoacyl-CoA + NADH + H(+) [RHEA:22432]
Other members. Genes: echA21 (Rv3774, P75019)
